Organism: Avicennia marina
Source: MapMan bin assignment (PLAZA 5.0)

Component RanBPM/GID1 (1):
MSTRG.1555

Ligase component GID2 (3):
MSTRG.16642, MSTRG.23631, MSTRG.2791

Component GID3 (6):
MSTRG.17281 MSTRG.1856 MSTRG.20844 MSTRG.23996 MSTRG.3181 MSTRG.4848

Component GID4/GID10 (1):
MSTRG.19072

Component GID5 (1):
MSTRG.12468

Deubiquitinase component (1):
MSTRG.12935

Component GID7 (6):
MSTRG.14888, MSTRG.12264, MSTRG.14104, MSTRG.18239, MSTRG.17528, MSTRG.14892

Component GID8 (4):
MSTRG.13189, MSTRG.14689, MSTRG.15901, MSTRG.7318

Component GID9 (1):
MSTRG.8232

MapMan bin: Protein homeostasis > ubiquitin-proteasome system > N-degron pathways > Pro/N-degron pathway > GID ubiquitination complex
Identifier: 19.2.1.3.1
Parent bin: Protein homeostasis > ubiquitin-proteasome system > N-degron pathways > Pro/N-degron pathway
Child terms with annotated genes: Protein homeostasis > ubiquitin-proteasome system > N-degron pathways > Pro/N-degron pathway > GID ubiquitination complex > component RanBPM/GID1 (1); Protein homeostasis > ubiquitin-proteasome system > N-degron pathways > Pro/N-degron pathway > GID ubiquitination complex > ubiquitin ligase component GID2 (3); Protein homeostasis > ubiquitin-proteasome system > N-degron pathways > Pro/N-degron pathway > GID ubiquitination complex > ubiquitin-conjugating component GID3 (6); Protein homeostasis > ubiquitin-proteasome system > N-degron pathways > Pro/N-degron pathway > GID ubiquitination complex > N-recognin component GID4/GID10 (1); Protein homeostasis > ubiquitin-proteasome system > N-degron pathways > Pro/N-degron pathway > GID ubiquitination complex > component GID5 (1); Protein homeostasis > ubiquitin-proteasome system > N-degron pathways > Pro/N-degron pathway > GID ubiquitination complex > deubiquitinase component (GID6/UBP14) (1); Protein homeostasis > ubiquitin-proteasome system > N-degron pathways > Pro/N-degron pathway > GID ubiquitination complex > component GID7 (6); Protein homeostasis > ubiquitin-proteasome system > N-degron pathways > Pro/N-degron pathway > GID ubiquitination complex > component GID8 (4); Protein homeostasis > ubiquitin-proteasome system > N-degron pathways > Pro/N-degron pathway > GID ubiquitination complex > component GID9 (1)
